Organism: Hydrocarboniphaga effusa AP103. Proteins placed by automatic annotation (unreviewed entries).

Sub-pathway: dimethylallyl diphosphate from (2E)-4-hydroxy-3-methylbutenyl diphosphate
Step 1 of 1: 4-hydroxy-3-methylbut-2-enyl diphosphate reductase (EC 1.17.7.4). Genes: ispH (WQQ_32920, I8T6Y5)
  dimethylallyl diphosphate + 2 oxidized [2Fe-2S]-[ferredoxin] + H2O = (2E)-4-hydroxy-3-methylbut-2-enyl diphosphate + 2 reduced [2Fe-2S]-[ferredoxin] + 2 H(+) [RHEA:24825]
  isopentenyl diphosphate + 2 oxidized [2Fe-2S]-[ferredoxin] + H2O = (2E)-4-hydroxy-3-methylbut-2-enyl diphosphate + 2 reduced [2Fe-2S]-[ferredoxin] + 2 H(+) [RHEA:24488]

Pathway: dimethylallyl diphosphate biosynthesis (isoprenoid biosynthesis) in Hydrocarboniphaga effusa AP103.
